A KEGG organism pathway
Organism: Roseobacter litoralis (Prokaryotes > Bacteria > Alphaproteobacteria > Roseobacter)
Genes are placed on KEGG's reference pathway by orthology. The organism may not use every step.

[Reaction sequence 1]
Step 1: Oxaloacetate => Phosphoenolpyruvate. ATP + Oxaloacetate <=> ADP + Phosphoenolpyruvate + CO2 (R00341, EC 4.1.1.49). Catalysed by phosphoenolpyruvate carboxykinase (ATP): pckA (RLO149_c034090).
Step 2: Phosphoenolpyruvate <=> 2-Phospho-D-glycerate. 2-Phospho-D-glycerate <=> Phosphoenolpyruvate + H2O (R00658, EC 4.2.1.11). Catalysed by enolase 1/2/3: eno (RLO149_c023710).
Step 3: 2-Phospho-D-glycerate <=> 3-Phospho-D-glycerate (R01518, EC 5.4.2.12). Catalysed by 2,3-bisphosphoglycerate-independent phosphoglycerate mutase: gpmI (RLO149_c042510).
Step 4: 3-Phospho-D-glycerate <=> 3-Phospho-D-glyceroyl phosphate. ATP + 3-Phospho-D-glycerate <=> ADP + 3-Phospho-D-glyceroyl phosphate (R01512, EC 2.7.2.3). Catalysed by phosphoglycerate kinase: pgk (RLO149_c014220).
Step 5: 3-Phospho-D-glyceroyl phosphate <=> D-Glyceraldehyde 3-phosphate. D-Glyceraldehyde 3-phosphate + Orthophosphate + NAD+ <=> 3-Phospho-D-glyceroyl phosphate + NADH + H+ (R01061, EC 1.2.1.12). Catalysed by glyceraldehyde 3-phosphate dehydrogenase (phosphorylating): gapB (RLO149_c014440), gapA1 (RLO149_c015600).
Step 6: D-Glyceraldehyde 3-phosphate <=> Glycerone phosphate (R01015, EC 5.3.1.1). Catalysed by triosephosphate isomerase (TIM): tpiA2 (RLO149_c014670).
Step 7: Glycerone phosphate + D-Glyceraldehyde 3-phosphate <=> D-Fructose 1,6-bisphosphate. D-Fructose 1,6-bisphosphate <=> Glycerone phosphate + D-Glyceraldehyde 3-phosphate (R01068, EC 4.1.2.13). Catalysed by fructose-bisphosphate aldolase, class I: fda (RLO149_c022480); fructose-bisphosphate aldolase, class II: RLO149_c000110.
Step 8: D-Fructose 1,6-bisphosphate => D-Fructose 6-phosphate. D-Fructose 1,6-bisphosphate + H2O <=> D-Fructose 6-phosphate + Orthophosphate (R00762, EC 3.1.3.11). Catalysed by fructose-1,6-bisphosphatase II / sedoheptulose-1,7-bisphosphatase: glpX (RLO149_c020160).

[Reaction sequence 2]
Step 1: Pyruvate + Thiamin diphosphate => 2-(alpha-Hydroxyethyl)thiamine diphosphate. Pyruvate + Thiamin diphosphate <=> 2-(alpha-Hydroxyethyl)thiamine diphosphate + CO2 (R00014, EC 1.2.4.1). Catalysed by pyruvate dehydrogenase E1 component subunit alpha: pdhA (RLO149_c014200); pyruvate dehydrogenase E1 component subunit beta: pdhB (RLO149_c014190); pyruvate dehydrogenase E1 component: RLO149_c032410.
Step 2: 2-(alpha-Hydroxyethyl)thiamine diphosphate + Enzyme N6-(lipoyl)lysine <=> [Dihydrolipoyllysine-residue acetyltransferase] S-acetyldihydrolipoyllysine + Thiamin diphosphate (R03270, EC 1.2.4.1). Catalysed by pyruvate dehydrogenase E1 component subunit alpha: pdhA; pyruvate dehydrogenase E1 component subunit beta: pdhB; pyruvate dehydrogenase E1 component: RLO149_c032410.
Step 3: [Dihydrolipoyllysine-residue acetyltransferase] S-acetyldihydrolipoyllysine <=> Acetyl-CoA + Enzyme N6-(dihydrolipoyl)lysine. Acetyl-CoA + Enzyme N6-(dihydrolipoyl)lysine <=> CoA + [Dihydrolipoyllysine-residue acetyltransferase] S-acetyldihydrolipoyllysine (R02569, EC 2.3.1.12). Catalysed by pyruvate dehydrogenase E2 component (dihydrolipoyllysine-residue acetyltransferase): pdhC (RLO149_c014180).
* Alternative to steps 1-3: Pyruvate => Acetyl-CoA. Pyruvate + CoA + NAD+ <=> Acetyl-CoA + CO2 + NADH + H+ (R00209, EC 1.2.1.104). Catalysed by pyruvate dehydrogenase E1 component subunit alpha: pdhA; pyruvate dehydrogenase E1 component subunit beta: pdhB; pyruvate dehydrogenase E1 component: RLO149_c032410; dihydrolipoyl dehydrogenase: RLO149_c007920, lpd1 (RLO149_c014350), lpd2 (RLO149_c031040); pyruvate dehydrogenase E2 component (dihydrolipoyllysine-residue acetyltransferase): pdhC.
Step 4: Enzyme N6-(dihydrolipoyl)lysine <=> Enzyme N6-(lipoyl)lysine. Enzyme N6-(dihydrolipoyl)lysine + NAD+ <=> Enzyme N6-(lipoyl)lysine + NADH + H+ (R07618, EC 1.8.1.4). Catalysed by dihydrolipoyl dehydrogenase: RLO149_c007920, lpd1, lpd2.

[Reaction sequence 3 (genes listed for only part of it)]
Step 1: alpha-D-Glucose => alpha-D-Glucose 6-phosphate. ATP + alpha-D-Glucose <=> ADP + alpha-D-Glucose 6-phosphate (R01786, EC 2.7.1.2). Catalysed by glucokinase: glk (RLO149_c006680).
Step 2: alpha-D-Glucose 6-phosphate <=> D-Fructose 6-phosphate (R13199, EC 5.3.1.9). Catalysed by glucose-6-phosphate isomerase: pgi (RLO149_c018320).
Step 3: D-Fructose 6-phosphate => D-Fructose 1,6-bisphosphate. Reaction R00756 or R05805. No gene is listed for this step.
Step 4: D-Fructose 1,6-bisphosphate <=> Glycerone phosphate + D-Glyceraldehyde 3-phosphate. Reaction R01068 (fda, RLO149_c000110), as in step 7 of reaction sequence 1.
Step 5: Glycerone phosphate <=> D-Glyceraldehyde 3-phosphate. Reaction R01015 (tpiA2), as in step 6 of reaction sequence 1.
Step 6: D-Glyceraldehyde 3-phosphate <=> 3-Phospho-D-glyceroyl phosphate. Reaction R01061 (gapB, gapA1), as in step 5 of reaction sequence 1.
Step 7: 3-Phospho-D-glyceroyl phosphate <=> 3-Phospho-D-glycerate. Reaction R01512 (pgk), as in step 4 of reaction sequence 1.
Step 8: 3-Phospho-D-glycerate <=> 2-Phospho-D-glycerate. Reaction R01518 (gpmI), as in step 3 of reaction sequence 1.
Step 9: 2-Phospho-D-glycerate <=> Phosphoenolpyruvate. Reaction R00658 (eno), as in step 2 of reaction sequence 1.
Step 10: Phosphoenolpyruvate => Pyruvate. ATP + Pyruvate <=> ADP + Phosphoenolpyruvate (R00200, EC 2.7.1.40). Catalysed by pyruvate kinase: pykF (RLO149_c002130).

[Further reactions]
* alpha-D-Glucose <=> beta-D-Glucose (R01602, EC 5.1.3.3). Catalysed by aldose 1-epimerase: galM (RLO149_c023380).
* beta-D-Glucose => beta-D-Glucose 6-phosphate. ATP + beta-D-Glucose <=> ADP + beta-D-Glucose 6-phosphate (R01600, EC 2.7.1.2). Catalysed by glucokinase: glk.
* alpha-D-Glucose 6-phosphate <=> beta-D-Glucose 6-phosphate (R02739, EC 5.3.1.9). Catalysed by glucose-6-phosphate isomerase: pgi.
* alpha-D-Glucose 6-phosphate <=> beta-D-Fructose 6-phosphate (R02740, EC 5.3.1.9). Catalysed by glucose-6-phosphate isomerase: pgi.
* Pyruvate <=> Phosphoenolpyruvate. ATP + Pyruvate + Orthophosphate <=> AMP + Phosphoenolpyruvate + Diphosphate (R00206, EC 2.7.9.1). Catalysed by pyruvate, orthophosphate dikinase: ppdK (RLO149_c010430).
* Acetate => Acetyl-CoA. ATP + Acetate + CoA <=> AMP + Diphosphate + Acetyl-CoA (R00235, EC 6.2.1.1). Catalysed by acetyl-CoA synthetase: acsA1 (RLO149_c003120), acsA2 (RLO149_c021660).
* Acetaldehyde <=> Acetate. Acetaldehyde + NAD+ + H2O <=> Acetate + NADH + H+ (R00710, EC 1.2.1.3). Catalysed by aldehyde dehydrogenase (NAD+): RLO149_c039070, RLO149_c038790.
* Ethanol <=> Acetaldehyde. Ethanol + NAD+ <=> Acetaldehyde + NADH + H+ (R00754, EC 1.1.1.1). Catalysed by S-(hydroxymethyl)glutathione dehydrogenase / alcohol dehydrogenase: flhA2 (RLO149_c037730), flhA1 (RLO149_c006390), RLO149_c004970.
* D-Glucose 1-phosphate <=> alpha-D-Glucose 6-phosphate (R00959, EC 5.4.2.2). Catalysed by phosphoglucomutase: pgm (RLO149_c015700).

The pathway described above: Glycolysis / Gluconeogenesis - Roseobacter litoralis
KEGG pathway rli00010
Class: Metabolism > Carbohydrate metabolism

[Modules complete in this genome]
* Glycolysis, core module involving three-carbon compounds (M00002)
* Gluconeogenesis, oxaloacetate => fructose-6P (M00003)
* Pyruvate oxidation, pyruvate => acetyl-CoA (M00307)
